A KEGG organism pathway
Organism: Sulfolobus sp. E11-6 (Prokaryotes > Archaea > Thermoproteota > Sulfolobus)
Derived from the reference map by orthology, which does not show that the pathway is active here.

## Reactions
  Succinate + Quinone => Fumarate + Hydroquinone. Quinone + Succinate <=> Hydroquinone + Fumarate (R02164, EC 1.3.5.1). Catalysed by succinate dehydrogenase flavoprotein subunit: GFS33_08900; succinate dehydrogenase iron-sulfur subunit: GFS33_08895; succinate dehydrogenase cytochrome b subunit: GFS33_08890; succinate dehydrogenase subunit D: GFS33_08885.
  Ubiquinone + NADH + H+ => Ubiquinol + NAD+. Ubiquinone + NADH + H+ + 4 H+ <=> Ubiquinol + NAD+ + 4 H+ (R11945, EC 7.1.1.2). Catalysed by NADH-quinone oxidoreductase subunit A: GFS33_01790; NADH-quinone oxidoreductase subunit B: GFS33_00200; NADH-quinone oxidoreductase subunit C: GFS33_01785; NADH-quinone oxidoreductase subunit D: GFS33_01780; NADH-quinone oxidoreductase subunit I: nuoI (GFS33_01770); NADH-quinone oxidoreductase subunit J: GFS33_01765; NADH-quinone oxidoreductase subunit K: GFS33_01760; NADH-quinone oxidoreductase subunit N: nuoN (GFS33_01750); NADH-quinone oxidoreductase subunit L/M: GFS33_01755.

## Other genes on the map
  GFS33_03805: NAD(P)/FAD-dependent oxidoreductase [K03885; EC 1.6.5.9]
  GFS33_00240: protoheme IX farnesyltransferase [K02257; EC 2.5.1.141]
  GFS33_11425: quinol oxidase [K02275; EC 7.1.1.9]
  GFS33_04695: cytochrome c oxidase subunit II [K02826; EC 7.1.1.5]
  GFS33_05985: cytochrome B6 [K24009; EC 7.1.1.4]
  GFS33_05980: cytochrome c oxidase subunit II [K24010; EC 7.1.1.4]
  GFS33_04675: quinol oxidase subunit 1 [K24011; EC 7.1.1.4]
  GFS33_00670: ATP synthase subunit A [K02117; EC 7.1.2.2, 7.2.2.1]
  GFS33_00665: ATP synthase subunit B [K02118]
  GFS33_00660: V-type ATP synthase subunit D [K02120]
  GFS33_00675: hypothetical protein [K02121]
  GFS33_00680: V-type ATP synthase subunit F [K02122]
  GFS33_00685: V-type ATP synthase subunit I [K02123]
  GFS33_00650: V-type ATP synthase subunit K [K02124]
  GFS33_08760: inorganic diphosphatase [K01507; EC 3.6.1.1]

The pathway described above: Oxidative phosphorylation - Sulfolobus sp. E11-6
KEGG pathway sulo00190
Class: Metabolism > Energy metabolism

## Modules complete in this genome
  Succinate dehydrogenase, prokaryotes (M00149)
